Protein biosynthesis > ribosome biogenesis > rRNA biosynthesis > ITS2 rRNA removal > pre-rRNA cleavage factor (LAS1)
Saccharum spontaneum, MapMan bin assignment (PLAZA 5.0)

Identifier: 17.1.1.9.1
Parent bin: Protein biosynthesis > ribosome biogenesis > rRNA biosynthesis > ITS2 rRNA removal

Genes assigned to this bin (2):
- Sspon.03G0030230-2C
- Sspon.03G0030230-1B
